Arginine and proline metabolism in Bifidobacterium adolescentis ERR2221193
Subsystem of AGORA2 Bifidobacterium adolescentis ERR2221193, a genome-scale metabolic model of Bifidobacterium adolescentis ERR2221193, version 2.01. It holds 13 reactions and 23 genes.

reaction | equation | compartment | EC | gene rule | PMID
5DOAN: 5-deoxyadenosine nuclosidase | 5-Deoxyadenosine + H2O -> 5-deoxyribose + Adenine | cytosol | - | - | -
ACOTA: acetylornithine transaminase | N(2)-acetyl-L-ornithine + 2-Oxoglutarate <-> 2-acetamido-5-oxopentanoate + L-glutamate | cytosol | 2.6.1.11 | ERR2221193.contigs.RAST.CDS.1668 or ERR2221193.contigs.RAST.CDS.2664 | -
GLU5K: glutamate 5-kinase | ATP + L-glutamate -> ADP + L-Glutamate 5-phosphate | cytosol | 2.7.2.11 | ERR2221193.contigs.RAST.CDS.317 or ERR2221193.contigs.RAST.CDS.3694 | -
G5SDr: Glutamate-5-semialdehyde dehydrogenase, reversible | L-Glutamate 5-phosphate + H+ + NADPH <-> L-Glutamate 5-semialdehyde + NADP+ + phosphate | cytosol | 1.2.1.41 | ERR2221193.contigs.RAST.CDS.316 or ERR2221193.contigs.RAST.CDS.2642 | -
ORNTAC: ornithine transacetylase | N(2)-acetyl-L-ornithine + L-glutamate <-> N-acetyl-L-glutamate(2-) + Ornithine | cytosol | 2.3.1.35 | ERR2221193.contigs.RAST.CDS.1665 or ERR2221193.contigs.RAST.CDS.1537 or ERR2221193.contigs.RAST.CDS.2666 | -
ACGK: acetylglutamate kinase | N-acetyl-L-glutamate(2-) + ATP -> N-acetyl-L-gamma-glutamyl phosphate(3-) + ADP | cytosol | 2.7.2.8 | ERR2221193.contigs.RAST.CDS.1666 or ERR2221193.contigs.RAST.CDS.2665 | -
ADMDC: Adenosylmethionine Decarboxylase | S-Adenosyl-L-methionine + H+ -> S-Adenosylmethioninamine + CO2 | cytosol | 4.1.1.50 | - | -
ALPHNH: allophanate hydrolase | Allophanate + H2O + 3 H+ -> 2 CO2 + 2 Ammonium | cytosol | 3.5.1.54 | ERR2221193.contigs.RAST.CDS.3883 and ERR2221193.contigs.RAST.CDS.3883 | -
EHGLAT: L-Erythro-4-Hydroxyglutamate:2-Oxoglutarate Aminotransferase | 2-Oxoglutarate + erythro-4-hydroxy-L-glutamate(1-) -> 4-hydroxy-2-oxoglutarate(2-) + L-glutamate | cytosol | 2.6.1.1 | ERR2221193.contigs.RAST.CDS.2606 or ERR2221193.contigs.RAST.CDS.1133 or ERR2221193.contigs.RAST.CDS.804 or ERR2221193.contigs.RAST.CDS.3746 or ERR2221193.contigs.RAST.CDS.3693 or ERR2221193.contigs.RAST.CDS.3413 or ERR2221193.contigs.RAST.CDS.62 | -
MTAN: methylthioadenosine nucleosidase | 5-Methylthioadenosine + H2O -> 5-Methylthio-D-ribose + Adenine | cytosol | 3.2.2.16 | (ERR2221193.contigs.RAST.CDS.3662 or ERR2221193.contigs.RAST.CDS.129) and (ERR2221193.contigs.RAST.CDS.3662 or ERR2221193.contigs.RAST.CDS.129) | -
P5CRyr: L-ProlineNADP+ 5-oxidoreductase | NADP+ + L-proline <-> 1-Pyrroline-5-carboxylate + 2 H+ + NADPH | cytosol | 1.5.1.2 | ERR2221193.contigs.RAST.CDS.422 or ERR2221193.contigs.RAST.CDS.3302 | -
PRO1x: L-ProlineNAD+ 5-Oxidoreductase | NAD+ + L-proline -> 1-Pyrroline-5-carboxylate + 2 H+ + NADH | cytosol | 1.5.1.2, 1.5.99.8 | ERR2221193.contigs.RAST.CDS.3302 or ERR2221193.contigs.RAST.CDS.422 | -
UREA: urease | H2O + 2 H+ + Urea -> CO2 + 2 Ammonium | cytosol | 3.5.1.5 | - | -

Genes: ERR2221193.contigs.RAST.CDS.1666, ERR2221193.contigs.RAST.CDS.2665, ERR2221193.contigs.RAST.CDS.1668, ERR2221193.contigs.RAST.CDS.2664, ERR2221193.contigs.RAST.CDS.3883, ERR2221193.contigs.RAST.CDS.2606, ERR2221193.contigs.RAST.CDS.1133, ERR2221193.contigs.RAST.CDS.804, ERR2221193.contigs.RAST.CDS.3746, ERR2221193.contigs.RAST.CDS.3693, ERR2221193.contigs.RAST.CDS.3413, ERR2221193.contigs.RAST.CDS.62, ERR2221193.contigs.RAST.CDS.316, ERR2221193.contigs.RAST.CDS.2642, ERR2221193.contigs.RAST.CDS.317, ERR2221193.contigs.RAST.CDS.3694, ERR2221193.contigs.RAST.CDS.3662, ERR2221193.contigs.RAST.CDS.129, ERR2221193.contigs.RAST.CDS.1665, ERR2221193.contigs.RAST.CDS.1537, ERR2221193.contigs.RAST.CDS.2666, ERR2221193.contigs.RAST.CDS.422, ERR2221193.contigs.RAST.CDS.3302